Integrated stress response (ISR) signaling pathway - Artibeus jamaicensis (Jamaican fruit-eating bat)
KEGG pathway ajm04156
Organism: Artibeus jamaicensis (Jamaican fruit-eating bat) (Eukaryotes > Animals > Mammals > Chiroptera)
Projected from a reference pathway through KEGG orthologs, so not all of it need apply to this organism.
Class: Cellular Processes > Cell growth and death

Genes:
EIF2S1 (119034800): eukaryotic translation initiation factor 2 subunit 1 [K03237]
119040976: eukaryotic translation initiation factor 2 subunit alpha [K03237]
EIF2S2 (119047758): translation initiation factor 2 subunit 2 [K03238]
EIF2B1 (119060707): translation initiation factor eIF-2B subunit alpha [K03239]
EIF2B5 (119056447): translation initiation factor eIF-2B subunit epsilon [K03240]
EIF2B3 (119052361): translation initiation factor eIF-2B subunit gamma [K03241]
EIF2S3 (119047493): translation initiation factor 2 subunit 3 [K03242]
EIF2B4 (119050376): translation initiation factor eIF-2B subunit delta [K03680]
EIF2B2 (119036521): translation initiation factor eIF-2B subunit beta [K03754]
HSPA9 (119050982): molecular chaperone DnaK [K04043]
119043342: chaperonin 60 subunit beta 1, chloroplastic-like [K04077; EC 5.6.1.7]
HSPD1 (119065088): 60 kDa heat shock protein, mitochondrial [K04077; EC 5.6.1.7]
HSP90AA1 (119037939): heat shock protein HSP 90-alpha [K04079]
119041136: LOW QUALITY PROTEIN: putative heat shock protein HSP 90-beta-3 [K04079]
119046156: heat shock protein 90-5, chloroplastic-like [K04079]
HSP90AB1 (119047198): heat shock protein HSP 90-beta [K04079]
119047665: heat shock protein 81-1 [K04079]
119061428: endoplasmin homolog [K04079]
119045974: activating transcription factor of chaperone-like [K04374]
ATF4 (119060217): cyclic AMP-dependent transcription factor ATF-4 [K04374]
DDIT3 (119035664): DNA damage-inducible transcript 3 protein [K04452]
119041884: tumor necrosis factor receptor superfamily member 10A/B [K04722]
119054722: tumor necrosis factor receptor superfamily member 10A-like [K04722]
PPP1CC (119040451): serine/threonine-protein phosphatase PP1-gamma catalytic subunit [K06269; EC 3.1.3.16]
PPP1CA (119041883): serine/threonine-protein phosphatase PP1-alpha catalytic subunit [K06269; EC 3.1.3.16]
PPP1CB (119050357): serine/threonine-protein phosphatase PP1-beta catalytic subunit [K06269; EC 3.1.3.16]
MTOR (119064071): serine/threonine-protein kinase mTOR isoform X1 [K07203; EC 2.7.11.1]
RPTOR (119058513): regulatory-associated protein of mTOR isoform X1 [K07204]
CHAC2 (119058949): glutathione-specific gamma-glutamylcyclotransferase [K07232; EC 4.3.2.7]
CHAC1 (119061243): glutathione-specific gamma-glutamylcyclotransferase [K07232; EC 4.3.2.7]
MLST8 (119058195): target of rapamycin complex subunit LST8 [K08266]
DDIT4 (119038162): DNA damage-inducible transcript 4 protein [K08270]
GABARAP (119037145): gamma-aminobutyric acid receptor-associated protein [K08341]
GABARAPL2 (119048917): gamma-aminobutyric acid receptor-associated protein-like 2 [K08341]
GABARAPL1 (119065688): gamma-aminobutyric acid receptor-associated protein-like 1 [K08341]
LONP1 (119063750): ATP-dependent Lon protease [K08675; EC 3.4.21.53]
EIF2AK3 (119062169): eukaryotic translation initiation factor 2-alpha kinase 3 isoform X1 [K08860; EC 2.7.11.1]
ATF5 (119050613): activating transcription factor 5 [K09044]
HSPA5 (119061149): endoplasmic reticulum chaperone BiP [K09490; EC 5.6.1.10]
PMAIP1 (119054137): phorbol-12-myristate-13-acetate-induced protein 1 [K10131]
BBC3 (119056646): bcl-2-binding component 3 isoform X1 [K10132]
TELO2 (119058162): telomere length regulation protein TEL2 homolog [K11137]
PPP1R15A (119039748): protein phosphatase 1 regulatory subunit 15A [K14019]
AKT1S1 (119050615): proline-rich AKT1 substrate 1 isoform X1 [K16184]
119059915: proline-rich AKT1 substrate 1 [K16184]
EIF2AK1 (119041501): eukaryotic translation initiation factor 2-alpha kinase 1 isoform X1 [K16194; EC 2.7.11.1]
EIF2AK2 (119063844): interferon-induced, double-stranded RNA-activated protein kinase isoform X1 [K16195; EC 2.7.11.1]
EIF2AK4 (119061226): eIF-2-alpha kinase GCN2 [K16196; EC 2.7.11.1]
PPP1R15B (119056816): protein phosphatase 1 regulatory subunit 15B [K17558]
TRIB3 (119047709): tribbles homolog 3-like [K19518]
119047711: tribbles homolog 3-like [K19518]
GRB10 (119057348): growth factor receptor-bound protein 10 [K20064]
DEPTOR (119064752): DEP domain-containing mTOR-interacting protein [K20402]
TTI1 (119063339): TELO2-interacting protein 1 homolog isoform X1 [K20403]
FGF21 (119058291): fibroblast growth factor 21 [K22429]
CHCHD2 (119055043): coiled-coil-helix-coiled-coil-helix domain-containing protein 2 [K22758]
128626078: coiled-coil-helix-coiled-coil-helix domain-containing protein 2 [K22758]
CHCHD10 (119059221): coiled-coil-helix-coiled-coil-helix domain-containing protein 10 [K22759]
OMA1 (119051652): metalloendopeptidase OMA1, mitochondrial [K23010; EC 3.4.24.-]
